# Selenocompound metabolism - Clostridium gasigenes
KEGG pathway cgas00450
Organism: Clostridium gasigenes (Prokaryotes > Bacteria > Clostridia > Clostridium)
Derived from the reference map by orthology, which does not show that the pathway is active here.
Class: Metabolism > Metabolism of other amino acids

Reactions:
- L-Selenocysteine => L-Alanine + Hydrogen selenide. L-Selenocysteine + Reduced acceptor <=> Hydrogen selenide + L-Alanine + Acceptor (R03599, EC 4.4.1.16). Catalysed by cysteine desulfurase / selenocysteine lyase: J1C67_01200, J1C67_13470.
- Hydrogen selenide => Selenophosphoric acid. ATP + Hydrogen selenide + H2O <=> AMP + Selenophosphoric acid + Orthophosphate (R03595, EC 2.7.9.3). Catalysed by selenide, water dikinase: selD (J1C67_15950).
- L-Selenocysteine => L-Selenocystathionine. O-Phosphorylhomoserine + L-Selenocysteine <=> L-Selenocystathionine + Orthophosphate (R04944, EC 2.5.1.48). Catalysed by cystathionine gamma-synthase: J1C67_04440.
- L-Selenocystathionine => Selenohomocysteine. L-Selenocystathionine + H2O <=> Selenohomocysteine + Ammonia + Pyruvate (R04941, EC 4.4.1.13). Catalysed by cysteine-S-conjugate beta-lyase: J1C67_04435, J1C67_18510, J1C67_18525.
- Selenohomocysteine => L-Selenomethionine. Selenohomocysteine + 5-Methyltetrahydropteroyltri-L-glutamate <=> L-Selenomethionine + Tetrahydropteroyltri-L-glutamate (R09365, EC 2.1.1.13). Catalysed by 5-methyltetrahydrofolate--homocysteine methyltransferase: metH (J1C67_02395).
- L-Selenomethionine => Selenomethionyl-tRNA(Met). ATP + L-Selenomethionine + tRNA(Met) <=> AMP + Diphosphate + Selenomethionyl-tRNA(Met) (R04773, EC 6.1.1.10). Catalysed by methionyl-tRNA synthetase: J1C67_05535, metG (J1C67_05540).
- L-Selenocysteine => L-Selenocystathionine. O-Succinyl-L-homoserine + L-Selenocysteine <=> L-Selenocystathionine + Succinate (R04946, EC 2.5.1.48). Catalysed by cystathionine gamma-synthase: J1C67_04440.
- Selenite => Hydrogen selenide. Hydrogen selenide + 3 NADP+ + 3 H2O <=> Selenite + 3 NADPH + 5 H+ (R03596, EC 1.8.1.9). Catalysed by thioredoxin reductase (NADPH): J1C67_00200, trxB (J1C67_04995).
- Methylselenic acid => Methaneselenol. 2 NADPH + 2 H+ + Methylselenic acid <=> 2 NADP+ + 2 H2O + Methaneselenol (R09372, EC 1.8.1.9). Catalysed by thioredoxin reductase (NADPH): J1C67_00200, trxB.
